Pathway: Phenylalanine metabolism - Natronomonas halophila
KEGG pathway nho00360
Organism: Natronomonas halophila (Prokaryotes > Archaea > Methanobacteriota > Natronomonas)
Genes are placed on KEGG's reference pathway by orthology. The organism may not use every step.
Only part of this genome's gene assignments is listed here.
Class: Metabolism > Amino acid metabolism

## Reactions
  Phenylacetyl-CoA => 2-(1,2-Epoxy-1,2-dihydrophenyl)acetyl-CoA. Phenylacetyl-CoA + Oxygen + NADPH + H+ <=> 2-(1,2-Epoxy-1,2-dihydrophenyl)acetyl-CoA + H2O + NADP+ (R09838, EC 1.14.13.149). Catalysed by ring-1,2-phenylacetyl-CoA epoxidase subunit PaaA: paaA (HWV23_01890), paaA (HWV23_12685); ring-1,2-phenylacetyl-CoA epoxidase subunit PaaC: paaC (HWV23_01900), paaC (HWV23_12695).
  Phenylacetyl-CoA => Phenylacetic acid. Phenylacetyl-CoA + H2O <=> Phenylacetic acid + CoA (R09840, EC 3.1.2.-). Catalysed by acyl-CoA thioesterase: HWV23_12710.
  Phenylpyruvate <=> L-Phenylalanine. L-Phenylalanine + 2-Oxoglutarate <=> Phenylpyruvate + L-Glutamate (R00694, EC 2.6.1.1). Catalysed by aspartate aminotransferase: HWV23_05405, HWV23_09085.
  L-Phenylalanine => 2-Phenylacetamide. L-Phenylalanine + Oxygen <=> 2-Phenylacetamide + CO2 (R00698, EC 1.11.1.21). Catalysed by catalase-peroxidase: katG (HWV23_16475).
